Organism: Stappia albiluteola. Proteins placed by automatic annotation (unreviewed entries).

Sub-pathway: protein N(6)-(lipoyl)lysine from octanoyl-[acyl-carrier-protein]
Step 1 of 2: lipoyl(octanoyl) transferase (EC 2.3.1.181). Genes: lipB (H2509_12550, A0A839AG96)
  octanoyl-[ACP] + L-lysyl-[protein] = N(6)-octanoyl-L-lysyl-[protein] + holo-[ACP] + H(+) [RHEA:17665]
Step 2 of 2: lipoyl synthase (EC 2.8.1.8). Genes: lipA (H2509_05480, A0A839AAH3)
  [[Fe-S] cluster scaffold protein carrying a second [4Fe-4S](2+) cluster] + N(6)-octanoyl-L-lysyl-[protein] + 2 oxidized [2Fe-2S]-[ferredoxin] + 2 S-adenosyl-L-methionine + 4 H(+) = [[Fe-S] cluster scaffold protein] + N(6)-[(R)-dihydrolipoyl]-L-lysyl-[protein] + 4 Fe(3+) + 2 hydrogen sulfide + 2 5'-deoxyadenosine + 2 L-methionine + 2 reduced [2Fe-2S]-[ferredoxin] [RHEA:16585]

Pathway: protein lipoylation via endogenous pathway (protein modification) in Stappia albiluteola.
